Organism: Phycicoccus duodecadis. Proteins placed by automatic annotation (unreviewed entries).

Sub-pathway: L-homocysteine from S-adenosyl-L-homocysteine
Step 1 of 1: adenosylhomocysteinase (EC 3.13.2.1). Genes: ahcY (ATL31_2025, A0A2N3YK03)
  S-adenosyl-L-homocysteine + H2O = L-homocysteine + adenosine [RHEA:21708]

Pathway: L-homocysteine biosynthesis (amino-acid biosynthesis) in Phycicoccus duodecadis.
